# Vesicle trafficking > post-Golgi trafficking > target membrane fusion > membrane fusion complexes > Qa-type SNARE components > SYP8-group component

Organism: Setaria italica
Source: MapMan bin assignment (PLAZA 5.0)

Genes assigned to this bin (1):
- Seita.7G177800

Identifier: 22.3.5.1.1.5
Parent bin: Vesicle trafficking > post-Golgi trafficking > target membrane fusion > membrane fusion complexes > Qa-type SNARE components
